Glycine, serine and threonine metabolism in Methylomonas koyamae R 45383
Subsystem of EMBL GEMs Methylomonas koyamae R 45383, a genome-scale metabolic model of Methylomonas koyamae R 45383. It holds 4 reactions and 3 genes.
The model file names no subsystems; reactions are grouped by the subsystem or pathway that their identifiers have in BiGG, VMH, KEGG or MetaCyc, so a group may be only a fragment of its pathway.

- Betaine aldehyde + H2O + NAD+ → Glycine betaine + 2 H+ + NADH in the cytosol. Betaine-aldehyde dehydrogenase (EC 1.2.1.8), encoded by WP_064027744.1.
- Glycine + H+ + Lipoylprotein → CO2 + S Aminomethyldihydrolipoylprotein in the cytosol. Glycine-cleavage complex (EC 1.4.4.2), encoded by WP_064029741.1.
- NAD+ + Dihydrolipoyl carrier protein LarG → H+ + NADH + Lipoyl carrier protein LarG in the cytosol. Dihydrolipoamide dehydrogenase, no gene assigned.
- L-Serine → H+ + Pyruvate + Ammonia in the cytosol. SER AL (EC 4.3.1.19), encoded by WP_064025657.1.

Genes: WP_064027744.1, WP_064029741.1, WP_064025657.1